Cell wall organisation > cellulose > cellulose synthase complex (CSC) > microtubule-dependent CSC insertion > microtubule-interacting protein (CC)
Cardamine hirsuta, MapMan bin assignment (PLAZA 5.0)

Identifier: 21.1.1.4.1
Parent bin: Cell wall organisation > cellulose > cellulose synthase complex (CSC) > microtubule-dependent CSC insertion

Genes assigned to this bin (1):
- CARHR036510
